One subsystem of EMBL GEMs Pseudonocardia oroxyli CGMCC 4 3143, a genome-scale metabolic model of Pseudonocardia oroxyli CGMCC 4 3143: 3 reactions and 9 genes.
The model file names no subsystems; reactions are grouped by the subsystem or pathway that their identifiers have in BiGG, VMH, KEGG or MetaCyc, so a group may be only a fragment of its pathway.

1. Glycolate oxidase, EC 1.1.3.15
   Glycolate + O2 -> Glyoxylate + Hydrogen peroxide  (cytosol)
   Genes: WP_093077419.1 or WP_093089220.1 or (WP_093075968.1 and WP_093079732.1 and WP_093079736.1) or (WP_093079728.1 and WP_093079732.1 and WP_093079736.1)

2. Glyoxylate oxidase
   Glyoxylate + H2O + NAD+ -> 2 H+ + NADH + Oxalate  (cytosol)
   Genes: WP_093083093.1 or WP_093087679.1

3. Glycine oxidase, EC 1.4.3.19, 1.4.3.3
   Glycine + H2O + O2 -> Glyoxylate + Hydrogen peroxide + Ammonium  (cytosol)
   Genes: WP_093085314.1

Subsystem: Glyoxylate and dicarboxylate metabolism